Steroid degradation - Leptospira santarosai
KEGG pathway lst00984
Organism: Leptospira santarosai (Prokaryotes > Bacteria > Spirochaetota > Leptospira)
Genes are placed on KEGG's reference pathway by orthology. The organism may not use every step.
Class: Metabolism > Xenobiotics biodegradation and metabolism

[Reactions]
* Cholesterol => Cholest-4-en-3-one. Cholesterol + Oxygen <=> Cholest-4-en-3-one + Hydrogen peroxide (R01459, EC 1.1.3.6). Catalysed by cholesterol oxidase: LSS_10413, LSS_10418, LSS_10443, LSS_23035.
* 3-[(3aS,4S,5R,7aS)-5-Hydroxy-7a-methyl-1-oxooctahydro-1H-inden-4-yl]-3-oxopropanoyl-CoA => Acetyl-CoA + (3aS,4S,5R,7aS)-5-Hydroxy-7a-methyl-1-oxooctahydro-1H-indene-4-carboxyl-CoA. 3-[(3aS,4S,5R,7aS)-5-Hydroxy-7a-methyl-1-oxooctahydro-1H-inden-4-yl]-3-oxopropanoyl-CoA + CoA <=> (3aS,4S,5R,7aS)-5-Hydroxy-7a-methyl-1-oxooctahydro-1H-indene-4-carboxyl-CoA + Acetyl-CoA (R13479, EC 2.3.1.16). Catalysed by acetyl-CoA acyltransferase: LSS_01562, LSS_04746.
* 9-Carboxy-6-methyl-3,7-dioxononanoyl-CoA => Acetyl-CoA + 7-Carboxy-4-methyl-5-oxoheptanoyl-CoA. 9-Carboxy-6-methyl-3,7-dioxononanoyl-CoA + CoA <=> 7-Carboxy-4-methyl-5-oxoheptanoyl-CoA + Acetyl-CoA (R13483, EC 2.3.1.16). Catalysed by acetyl-CoA acyltransferase: LSS_01562, LSS_04746.
* (25R)-3-Oxocholest-4-en-26-oyl-CoA <=> (25S)-3-Oxocholest-4-en-26-oyl-CoA (R13462, EC 5.1.99.4). Catalysed by alpha-methylacyl-CoA racemase: LSS_06619.
* 3,24-Dioxocholest-4-en-26-oyl-CoA => Propanoyl-CoA + 3-Oxochol-4-en-24-oyl-CoA. 3,24-Dioxocholest-4-en-26-oyl-CoA + CoA <=> 3-Oxochol-4-en-24-oyl-CoA + Propanoyl-CoA (R13467, EC 2.3.1.16). Catalysed by acetyl-CoA acyltransferase: LSS_01562, LSS_04746.
* 3,22-Dioxochol-4-en-24-oyl-CoA => Acetyl-CoA + 3-Oxopregnene-20-carboxyl-CoA. 3,22-Dioxochol-4-en-24-oyl-CoA + CoA <=> 3-Oxopregnene-20-carboxyl-CoA + Acetyl-CoA (R13471, EC 2.3.1.16). Catalysed by acetyl-CoA acyltransferase: LSS_01562, LSS_04746.
